Organism: Oceanicoccus sagamiensis. Proteins placed by automatic annotation (unreviewed entries).

Sub-pathway: IMP from 5-formamido-1-(5-phospho-D-ribosyl)imidazole-4-carboxamide
Step 1 of 1: IMP cyclohydrolase (EC 3.5.4.10); phosphoribosylaminoimidazolecarboxamide formyltransferase (EC 2.1.2.3). Genes: purH (BST96_05090, A0A1X9N629)
  IMP + H2O = 5-formamido-1-(5-phospho-D-ribosyl)imidazole-4-carboxamide [RHEA:18445]
  (6R)-10-formyltetrahydrofolate + 5-amino-1-(5-phospho-beta-D-ribosyl)imidazole-4-carboxamide = 5-formamido-1-(5-phospho-D-ribosyl)imidazole-4-carboxamide + (6S)-5,6,7,8-tetrahydrofolate [RHEA:22192]

Sub-pathway: N(1)-(5-phospho-D-ribosyl)glycinamide from 5-phospho-alpha-D-ribose 1-diphosphate
Step 1 of 2: amidophosphoribosyltransferase (EC 2.4.2.14). Genes: purF (BST96_18570, A0A1X9NFV6)
  5-phospho-beta-D-ribosylamine + L-glutamate + diphosphate = 5-phospho-alpha-D-ribose 1-diphosphate + L-glutamine + H2O [RHEA:14905]
Step 2 of 2: phosphoribosylamine--glycine ligase (EC 6.3.4.13). Genes: purD (BST96_05095, A0A1X9NDD3)
  5-phospho-beta-D-ribosylamine + glycine + ATP = N(1)-(5-phospho-beta-D-ribosyl)glycinamide + ADP + phosphate + H(+) [RHEA:17453]

Sub-pathway: N(2)-formyl-N(1)-(5-phospho-D-ribosyl)glycinamide from N(1)-(5-phospho-D-ribosyl)glycinamide (10-formyl THF route)
Step 1 of 1: phosphoribosylglycinamide formyltransferase 1 (EC 2.1.2.2). Genes: purN (BST96_01925, A0A1X9N6W3)
  N(1)-(5-phospho-beta-D-ribosyl)glycinamide + (6R)-10-formyltetrahydrofolate = N(2)-formyl-N(1)-(5-phospho-beta-D-ribosyl)glycinamide + (6S)-5,6,7,8-tetrahydrofolate + H(+) [RHEA:15053]

Sub-pathway: 5-amino-1-(5-phospho-D-ribosyl)imidazole from N(2)-formyl-N(1)-(5-phospho-D-ribosyl)glycinamide
Step 1 of 2: phosphoribosylformylglycinamidine synthase (EC 6.3.5.3). Genes: purL (BST96_15460, A0A1X9NCT4)
  N(2)-formyl-N(1)-(5-phospho-beta-D-ribosyl)glycinamide + L-glutamine + ATP + H2O = 2-formamido-N(1)-(5-O-phospho-beta-D-ribosyl)acetamidine + L-glutamate + ADP + phosphate + H(+) [RHEA:17129]
Step 2 of 2: phosphoribosylformylglycinamidine cyclo-ligase (EC 6.3.3.1). Genes: purM (BST96_01920, A0A1X9N493)
  2-formamido-N(1)-(5-O-phospho-beta-D-ribosyl)acetamidine + ATP = 5-amino-1-(5-phospho-beta-D-ribosyl)imidazole + ADP + phosphate + H(+) [RHEA:23032]

Sub-pathway: 5-amino-1-(5-phospho-D-ribosyl)imidazole-4-carboxylate from 5-amino-1-(5-phospho-D-ribosyl)imidazole (N5-CAIR route)
Step 2 of 2: 5-(carboxyamino)imidazole ribonucleotide mutase (EC 5.4.99.18). Genes: purE (BST96_07915, A0A1X9N7K2)
  5-carboxyamino-1-(5-phospho-D-ribosyl)imidazole + H(+) = 5-amino-1-(5-phospho-D-ribosyl)imidazole-4-carboxylate [RHEA:13193]

Sub-pathway: 5-amino-1-(5-phospho-D-ribosyl)imidazole-4-carboxamide from 5-amino-1-(5-phospho-D-ribosyl)imidazole-4-carboxylate
Step 1 of 2: phosphoribosylaminoimidazolesuccinocarboxamide synthase (EC 6.3.2.6). Genes: purC (BST96_11720, A0A1X9N9J3)
  5-amino-1-(5-phospho-D-ribosyl)imidazole-4-carboxylate + L-aspartate + ATP = (2S)-2-[5-amino-1-(5-phospho-beta-D-ribosyl)imidazole-4-carboxamido]succinate + ADP + phosphate + 2 H(+) [RHEA:22628]
Step 2 of 2: adenylosuccinate lyase (EC 4.3.2.2). Genes: BST96_17775 (A0A1X9NPI0)
  (2S)-2-[5-amino-1-(5-phospho-beta-D-ribosyl)imidazole-4-carboxamido]succinate = 5-amino-1-(5-phospho-beta-D-ribosyl)imidazole-4-carboxamide + fumarate [RHEA:23920]
  N(6)-(1,2-dicarboxyethyl)-AMP = fumarate + AMP [RHEA:16853]

Sub-pathway: formate from 10-formyl-5,6,7,8-tetrahydrofolate
Step 1 of 1: formyltetrahydrofolate deformylase (EC 3.5.1.10). Genes: purU (BST96_18465, A0A1X9NJ89)
  (6R)-10-formyltetrahydrofolate + H2O = (6S)-5,6,7,8-tetrahydrofolate + formate + H(+) [RHEA:19833]

Pathway: IMP biosynthesis via de novo pathway (purine metabolism) in Oceanicoccus sagamiensis.
